Glycogen biosynthesis in Mesobacillus zeae

Class: Glycan biosynthesis. Proteins placed by automatic annotation (unreviewed entries).

Member: glucose-1-phosphate adenylyltransferase (EC 2.7.7.27). Genes: glgC (D1970_15945, A0A398B5H5), glgC (D1970_08215, A0A398B6V3)
  alpha-D-glucose 1-phosphate + ATP + H(+) = ADP-alpha-D-glucose + diphosphate [RHEA:12120]
Member: starch synthase (EC 2.4.1.21). Genes: glgA (D1970_15955, A0A398B6B1)
  [(1->4)-alpha-D-glucosyl](n) + ADP-alpha-D-glucose = [(1->4)-alpha-D-glucosyl](n+1) + ADP + H(+) [RHEA:18189]
Other members. Genes: glgB (D1970_15940, A0A398AZK6)
